Organism: Selaginella moellendorffii
Source: MapMan bin assignment (PLAZA 5.0)

Genes assigned to this bin (1):
- SMO086G0015

MapMan bin: Coenzyme metabolism > chlorophyll metabolism > chlorophyll biosynthesis > protochlorophyllide oxidoreductase (POR) activities > light-independent POR complex > component CHL-B
Identifier: 7.13.1.4.3.1
Parent bin: Coenzyme metabolism > chlorophyll metabolism > chlorophyll biosynthesis > protochlorophyllide oxidoreductase (POR) activities > light-independent POR complex
